Fatty acid beta-oxidation in Acinetobacter kyonggiensis

Class: Lipid metabolism. Proteins placed by automatic annotation (unreviewed entries).

Member: enoyl-CoA hydratase (EC 4.2.1.17); 3-hydroxyacyl-CoA dehydrogenase (EC 1.1.1.35); 3-hydroxybutyryl-CoA epimerase (EC 5.1.2.3); Delta(3)-Delta(2)-enoyl-CoA isomerase (EC 5.3.3.8). Genes: fadB (SAMN05421643_10914, A0A1H3JGI4)
  a (3S)-3-hydroxyacyl-CoA = a (2E)-enoyl-CoA + H2O [RHEA:16105]
  a (3S)-3-hydroxyacyl-CoA + NAD(+) = a 3-oxoacyl-CoA + NADH + H(+) [RHEA:22432]
  a 4-saturated-(3S)-3-hydroxyacyl-CoA = a (3E)-enoyl-CoA + H2O [RHEA:20724]
  (3S)-3-hydroxybutanoyl-CoA = (3R)-3-hydroxybutanoyl-CoA [RHEA:21760]
  a (3E)-enoyl-CoA = a 4-saturated (2E)-enoyl-CoA [RHEA:45228]
  a (3Z)-enoyl-CoA = a 4-saturated (2E)-enoyl-CoA [RHEA:45900]
Member: acetyl-CoA C-acyltransferase (EC 2.3.1.16). Genes: fadA (SAMN05421643_10915, A0A1H3JGJ4)
  an acyl-CoA + acetyl-CoA = a 3-oxoacyl-CoA + CoA [RHEA:21564]
Member: 3-hydroxyacyl-CoA dehydrogenase (EC 1.1.1.35). Genes: SAMN05421643_11329 (A0A1H3KKZ1)
  a (3S)-3-hydroxyacyl-CoA + NAD(+) = a 3-oxoacyl-CoA + NADH + H(+) [RHEA:22432]
